Pathway: Valine, leucine and isoleucine biosynthesis - Stutzerimonas kunmingensis
KEGG pathway pkg00290
Organism: Stutzerimonas kunmingensis (Prokaryotes > Bacteria > other Gammaproteobacteria > Stutzerimonas)
Projected from a reference pathway through KEGG orthologs, so not all of it need apply to this organism.
Class: Metabolism > Amino acid metabolism

Valine/isoleucine biosynthesis, pyruvate => valine / 2-oxobutanoate => isoleucine (module M00019, complete in this genome):
1) Pyruvate => (S)-2-Acetolactate. (S)-2-Acetolactate + CO2 <=> 2 Pyruvate (R00226, EC 2.2.1.6). Catalysed by acetolactate synthase I/II/III large subunit: LW136_04955; acetolactate synthase I/III small subunit: ilvN (LW136_04960).
2) (S)-2-Acetolactate <=> 3-Hydroxy-3-methyl-2-oxobutanoic acid (R05071, EC 1.1.1.86). Catalysed by ketol-acid reductoisomerase: ilvC (LW136_04965).
3) 3-Hydroxy-3-methyl-2-oxobutanoic acid <=> (R)-2,3-Dihydroxy-3-methylbutanoate. (R)-2,3-Dihydroxy-3-methylbutanoate + NADP+ <=> 3-Hydroxy-3-methyl-2-oxobutanoic acid + NADPH + H+ (R04440, EC 1.1.1.86). Catalysed by ketol-acid reductoisomerase: ilvC.
Alternative to steps 2-3: (S)-2-Acetolactate => (R)-2,3-Dihydroxy-3-methylbutanoate. (R)-2,3-Dihydroxy-3-methylbutanoate + NADP+ <=> (S)-2-Acetolactate + NADPH + H+ (R04439, EC 1.1.1.86). Catalysed by ketol-acid reductoisomerase: ilvC.
4) (R)-2,3-Dihydroxy-3-methylbutanoate => 3-Methyl-2-oxobutanoic acid. (R)-2,3-Dihydroxy-3-methylbutanoate <=> 3-Methyl-2-oxobutanoic acid + H2O (R04441, EC 4.2.1.9). Catalysed by dihydroxy-acid dehydratase: ilvD (LW136_01245).
5) 3-Methyl-2-oxobutanoic acid => L-Valine. L-Valine + 2-Oxoglutarate <=> 3-Methyl-2-oxobutanoic acid + L-Glutamate (R01214, EC 2.6.1.42). Catalysed by branched-chain amino acid aminotransferase: ilvE (LW136_02175).
6) New starting compound: 2-Oxobutanoate => (S)-2-Aceto-2-hydroxybutanoate. Pyruvate + 2-Oxobutanoate <=> (S)-2-Aceto-2-hydroxybutanoate + CO2 (R08648, EC 2.2.1.6). Catalysed by acetolactate synthase I/II/III large subunit: LW136_04955; acetolactate synthase I/III small subunit: ilvN.
7) (S)-2-Aceto-2-hydroxybutanoate <=> (R)-3-Hydroxy-3-methyl-2-oxopentanoate (R05069, EC 1.1.1.86). Catalysed by ketol-acid reductoisomerase: ilvC.
8) (R)-3-Hydroxy-3-methyl-2-oxopentanoate <=> (R)-2,3-Dihydroxy-3-methylpentanoate. (R)-2,3-Dihydroxy-3-methylpentanoate + NADP+ <=> (R)-3-Hydroxy-3-methyl-2-oxopentanoate + NADPH + H+ (R05068, EC 1.1.1.86). Catalysed by ketol-acid reductoisomerase: ilvC.
9) (R)-2,3-Dihydroxy-3-methylpentanoate => (S)-3-Methyl-2-oxopentanoic acid. (R)-2,3-Dihydroxy-3-methylpentanoate <=> (S)-3-Methyl-2-oxopentanoic acid + H2O (R05070, EC 4.2.1.9). Catalysed by dihydroxy-acid dehydratase: ilvD.
10) (S)-3-Methyl-2-oxopentanoic acid => L-Isoleucine. L-Isoleucine + 2-Oxoglutarate <=> (S)-3-Methyl-2-oxopentanoic acid + L-Glutamate (R02199, EC 2.6.1.42). Catalysed by branched-chain amino acid aminotransferase: ilvE.

Leucine biosynthesis, 2-oxoisovalerate => 2-oxoisocaproate (module M00432, complete in this genome):
1) 3-Methyl-2-oxobutanoic acid + Acetyl-CoA => alpha-Isopropylmalate. alpha-Isopropylmalate + CoA <=> Acetyl-CoA + 3-Methyl-2-oxobutanoic acid + H2O (R01213, EC 2.3.3.13). Catalysed by 2-isopropylmalate synthase: LW136_05055, leuA (LW136_06110).
2) alpha-Isopropylmalate <=> (2R,3S)-3-Isopropylmalate. alpha-Isopropylmalate <=> 2-Isopropylmaleate + H2O (R03968, EC 4.2.1.33). Catalysed by 3-isopropylmalate/(R)-2-methylmalate dehydratase large subunit: leuC (LW136_10100); 3-isopropylmalate/(R)-2-methylmalate dehydratase small subunit: leuD (LW136_10105). Then: (2R,3S)-3-Isopropylmalate <=> 2-Isopropylmaleate + H2O (R04001, EC 4.2.1.33). Catalysed by 3-isopropylmalate/(R)-2-methylmalate dehydratase large subunit: leuC; 3-isopropylmalate/(R)-2-methylmalate dehydratase small subunit: leuD.
3) (2R,3S)-3-Isopropylmalate => 4-Methyl-2-oxopentanoate. (2R,3S)-3-Isopropylmalate + NAD+ <=> (2S)-2-Isopropyl-3-oxosuccinate + NADH + H+ (R04426, EC 1.1.1.85). Catalysed by 3-isopropylmalate dehydrogenase: leuB (LW136_10110). Then: 4-Methyl-2-oxopentanoate + CO2 <=> (2S)-2-Isopropyl-3-oxosuccinate (R01652). Non-enzymatic.

Isoleucine biosynthesis, pyruvate => 2-oxobutanoate (module M00535, partly present):
1) Pyruvate => (R)-2-Methylmalate. Reaction R07399. No gene is listed for this step.
2) (R)-2-Methylmalate => 2-Methylmaleate. (R)-2-Methylmalate <=> 2-Methylmaleate + H2O (R03896, EC 4.2.1.35). Catalysed by 3-isopropylmalate/(R)-2-methylmalate dehydratase large subunit: leuC; 3-isopropylmalate/(R)-2-methylmalate dehydratase small subunit: leuD.
3) 2-Methylmaleate => D-erythro-3-Methylmalate. 2-Methylmaleate + H2O <=> D-erythro-3-Methylmalate (R03898, EC 4.2.1.35). Catalysed by 3-isopropylmalate/(R)-2-methylmalate dehydratase large subunit: leuC; 3-isopropylmalate/(R)-2-methylmalate dehydratase small subunit: leuD.
4) D-erythro-3-Methylmalate => 2-Oxobutanoate. 2-Oxobutanoate + CO2 + NADH + H+ <=> D-erythro-3-Methylmalate + NAD+ (R00994, EC 1.1.1.85). Catalysed by 3-isopropylmalate dehydrogenase: leuB.

Further reactions:
L-Threonine => 2-Oxobutanoate. L-Threonine <=> 2-Oxobutanoate + Ammonia (R00996, EC 4.3.1.19). Catalysed by threonine dehydratase: ilvA (LW136_20215).
3-Methyl-2-oxobutanoic acid <=> L-Valine. L-Valine + Pyruvate <=> 3-Methyl-2-oxobutanoic acid + L-Alanine (R01215, EC 2.6.1.66). Catalysed by alanine-synthesizing transaminase: LW136_14315.
3-Methyl-2-oxobutanoic acid => L-Valine. L-Valine + H2O + NAD+ <=> 3-Methyl-2-oxobutanoic acid + Ammonia + NADH + H+ (R01434, EC 1.4.1.9). Catalysed by leucine dehydrogenase: LW136_18345.
(S)-3-Methyl-2-oxopentanoic acid => L-Isoleucine. L-Isoleucine + NAD+ + H2O <=> (S)-3-Methyl-2-oxopentanoic acid + Ammonia + NADH + H+ (R02196, EC 1.4.1.9). Catalysed by leucine dehydrogenase: LW136_18345.
L-Leucine <=> 4-Methyl-2-oxopentanoate. L-Leucine + H2O + NAD+ <=> 4-Methyl-2-oxopentanoate + Ammonia + NADH + H+ (R01088, EC 1.4.1.9). Catalysed by leucine dehydrogenase: LW136_18345.
L-Leucine <=> 4-Methyl-2-oxopentanoate. L-Leucine + 2-Oxoglutarate <=> 4-Methyl-2-oxopentanoate + L-Glutamate (R01090, EC 2.6.1.42). Catalysed by branched-chain amino acid aminotransferase: ilvE.

Modules complete in this genome:
Valine/isoleucine biosynthesis, pyruvate => valine / 2-oxobutanoate => isoleucine (M00019)
Isoleucine biosynthesis, threonine => 2-oxobutanoate => isoleucine (M00570)
Leucine biosynthesis, 2-oxoisovalerate => 2-oxoisocaproate (M00432)
